Glycogen biosynthesis in Seonamhaeicola marinus

Class: Glycan biosynthesis. Proteins placed by automatic annotation (unreviewed entries).

Member: starch synthase (EC 2.4.1.21). Genes: glgA (FUA24_12825, A0A5D0HS79)
  [(1->4)-alpha-D-glucosyl](n) + ADP-alpha-D-glucose = [(1->4)-alpha-D-glucosyl](n+1) + ADP + H(+) [RHEA:18189]
Other members. Genes: glgB (FUA24_12815, A0A5D0HT34)
